One subsystem of EMBL GEMs Oceanibaculum pacificum MCCC 1A02656, a genome-scale metabolic model of Oceanibaculum pacificum MCCC 1A02656: 3 reactions and 3 genes.
The model file names no subsystems; reactions are grouped by the subsystem or pathway that their identifiers have in BiGG, VMH, KEGG or MetaCyc, so a group may be only a fragment of its pathway.

reaction | equation | compartment | EC | gene rule | PMID
HSDx | L-Homoserine + NAD+ <-> L-Aspartate 4-semialdehyde + H+ + NADH | cytosol | 1.1.1.3 | WP_067557844.1 | -
L-allo-Threonine Aldolase | L-Allo-threonine -> Acetaldehyde + Glycine | cytosol | 4.1.2.5 | WP_067554302.1 or WP_067554871.1 | -
Threonine aldolase | L-Threonine -> Acetaldehyde + Glycine | cytosol | 4.1.2.5 | WP_067554302.1 or WP_067554871.1 | -

Genes: WP_067557844.1, WP_067554302.1, WP_067554871.1

Subsystem: Glycine, serine, alanine, and threonine metabolism